Carbohydrate metabolism > gluconeogenesis > pyruvate orthophosphate dikinase activity > pyruvate orthophosphate dikinase
Eragrostis curvula, MapMan bin assignment (PLAZA 5.0)

Identifier: 3.10.2.1
Parent bin: Carbohydrate metabolism > gluconeogenesis > pyruvate orthophosphate dikinase activity

Genes assigned to this bin (2):
- EJB05_05992
- EJB05_35468
